Organism: Lysinibacillus macroides. Proteins placed by automatic annotation (unreviewed entries).

Sub-pathway: ppGpp from GTP
Step 1 of 2: GTP diphosphokinase (EC 2.7.6.5). Genes: ADM90_17895 (A0A0M9DIS3)
  GTP + ATP = guanosine 3'-diphosphate 5'-triphosphate + AMP [RHEA:22088]

Not placed at a step:
Other members. Genes: ADM90_17790 (A0A0M9DI09), ADM90_03540 (A0A0M9DJZ8)

Pathway: ppGpp biosynthesis (purine metabolism) in Lysinibacillus macroides.
